L-glutamate biosynthesis via GLT pathway in Orbilia oligospora ATCC 24927

Class: Amino-acid biosynthesis. Proteins placed by automatic annotation (unreviewed entries).

Sub-pathway: L-glutamate from 2-oxoglutarate and L-glutamine (NAD(+) route)
Step 1 of 1: glutamate synthase (NADH) (EC 1.4.1.14). Genes: AOL_s00215g220 (G1XTU1)
  2 L-glutamate + NAD(+) = L-glutamine + 2-oxoglutarate + NADH + H(+) [RHEA:13753]
